A KEGG organism pathway
Organism: Mycolicibacterium aurum (Prokaryotes > Bacteria > Actinomycetota > Mycolicibacterium)
Derived from the reference map by orthology, which does not show that the pathway is active here.

[Reaction sequence 1]
Step 1: Phosphatidate => CDP-diacylglycerol. CTP + Phosphatidate <=> Diphosphate + CDP-diacylglycerol (R01799, EC 2.7.7.41). Catalysed by phosphatidate cytidylyltransferase: cdsA (NCTC10437_02080).
Step 2: CDP-diacylglycerol => Phosphatidylserine. CDP-diacylglycerol + L-Serine <=> CMP + Phosphatidylserine (R01800, EC 2.7.8.8). Catalysed by CDP-diacylglycerol---serine O-phosphatidyltransferase: NCTC10437_00602.
Step 3: Phosphatidylserine => Phosphatidylethanolamine. Phosphatidylserine <=> Phosphatidylethanolamine + CO2 (R02055, EC 4.1.1.65). Catalysed by phosphatidylserine decarboxylase: psd (NCTC10437_00603).

[Further reactions]
1,2-Diacyl-sn-glycerol => Phosphatidate. ATP + 1,2-Diacyl-sn-glycerol <=> ADP + Phosphatidate (R02240, EC 2.7.1.107). Catalysed by diacylglycerol kinase (ATP): dagK_2 (NCTC10437_03519).
sn-Glycero-3-phosphocholine => sn-Glycerol 3-phosphate + Choline. sn-Glycero-3-phosphocholine + H2O <=> Choline + sn-Glycerol 3-phosphate (R01030, EC 3.1.4.46). Catalysed by glycerophosphoryl diester phosphodiesterase: ugpQ (NCTC10437_05432), NCTC10437_05576.
sn-Glycerol 3-phosphate <=> Glycerone phosphate. sn-Glycerol 3-phosphate + NAD+ <=> Glycerone phosphate + NADH + H+ (R00842, EC 1.1.1.94). Catalysed by glycerol-3-phosphate dehydrogenase (NAD(P)+): gpsA_1 (NCTC10437_00797), gpsA_2 (NCTC10437_01994).
1-Acyl-sn-glycerol 3-phosphate => Phosphatidate. Phosphatidate + CoA <=> 1-Acyl-sn-glycerol 3-phosphate + Acyl-CoA (R02241, EC 2.3.1.51). Catalysed by 1-acyl-sn-glycerol-3-phosphate acyltransferase: aas (NCTC10437_03431).
sn-Glycerol 3-phosphate <=> Glycerone phosphate. sn-Glycerol 3-phosphate + NADP+ <=> Glycerone phosphate + NADPH + H+ (R00844, EC 1.1.1.94). Catalysed by glycerol-3-phosphate dehydrogenase (NAD(P)+): gpsA_1, gpsA_2.
sn-Glycerol 3-phosphate <=> Glycerone phosphate. sn-Glycerol 3-phosphate + FAD <=> Glycerone phosphate + FADH2 (R00848, EC 1.1.5.3). Catalysed by glycerol-3-phosphate dehydrogenase: glpD_1 (NCTC10437_01321), glpD_2 (NCTC10437_03516), lhgO_2 (NCTC10437_03707).
sn-Glycerol 3-phosphate => 1-Acyl-sn-glycerol 3-phosphate. sn-Glycerol 3-phosphate + Acyl-CoA <=> 1-Acyl-sn-glycerol 3-phosphate + CoA (R00851, EC 2.3.1.15). Catalysed by glycerol-3-phosphate O-acyltransferase: plsB (NCTC10437_03819).
Ethanolamine <=> Acetaldehyde. Ethanolamine <=> Acetaldehyde + Ammonia (R00749, EC 4.3.1.7). Catalysed by ethanolamine ammonia-lyase large subunit: eutB (NCTC10437_03070); ethanolamine ammonia-lyase small subunit: eutC (NCTC10437_03071).
sn-Glycero-3-phosphoethanolamine => Ethanolamine + sn-Glycerol 3-phosphate. sn-Glycero-3-phosphoethanolamine + H2O <=> Ethanolamine + sn-Glycerol 3-phosphate (R01470, EC 3.1.4.46). Catalysed by glycerophosphoryl diester phosphodiesterase: ugpQ, NCTC10437_05576.
CDP-diacylglycerol => Phosphatidylglycerophosphate. CDP-diacylglycerol + sn-Glycerol 3-phosphate <=> CMP + Phosphatidylglycerophosphate (R01801, EC 2.7.8.5). Catalysed by CDP-diacylglycerol---glycerol-3-phosphate 3-phosphatidyltransferase: pgsA2 (NCTC10437_02236).
CDP-diacylglycerol + Phosphatidylglycerol => Cardiolipin. Phosphatidylglycerol + CDP-diacylglycerol <=> Cardiolipin + CMP (R02030, EC 2.7.8.41). Catalysed by cardiolipin synthase (CMP-forming): pgsA_3 (NCTC10437_03035).

This pathway is Glycerophospholipid metabolism - Mycolicibacterium aurum.
KEGG pathway mauu00564
Class: Metabolism > Lipid metabolism

[Modules complete in this genome]
Phosphatidylethanolamine (PE) biosynthesis, PA => PS => PE (M00093)
